CTP biosynthesis via de novo pathway in Suipraeoptans intestinalis

Class: Pyrimidine metabolism. Proteins placed by automatic annotation (unreviewed entries).

Sub-pathway: UDP from UMP (UMPK route)
Step 1 of 1: UMP kinase (EC 2.7.4.22). Genes: pyrH (FYJ34_02405, A0A6N7V1J7)
  UMP + ATP = UDP + ADP [RHEA:24400]

Sub-pathway: CTP from UDP
Step 2 of 2: CTP synthase (glutamine hydrolyzing) (EC 6.3.4.2). Genes: pyrG (FYJ34_08050, A0A6N7V4U8)
  UTP + L-glutamine + ATP + H2O = CTP + L-glutamate + ADP + phosphate + 2 H(+) [RHEA:26426]
  UTP + NH4(+) + ATP = CTP + ADP + phosphate + 2 H(+) [RHEA:16597]
  L-glutamine + H2O = L-glutamate + NH4(+) [RHEA:15889]
